One subsystem of 244447 (GEMsforTrophicLevels), a genome-scale metabolic model of Cynoglossus semilaevis: 15 reactions and 12 genes.

reaction | equation | compartment | EC | gene rule | PMID
HMR_6901 | farnesyl-PP + 7 isopentenyl-pPP => all-trans-decaprenyl-diphosphate + 7 PPi | cytosol | 2.5.1.91 | pdss2 or pdss1 | -
HMR_6903 | 4-hydroxybenzoate + all-trans-decaprenyl-diphosphate => 3-decaprenyl-4-hydroxybenzoate + PPi | mitochondria | 2.5.1.39 | coq2 | -
HMR_6904 | 3-decaprenyl-4-hydroxybenzoate + H+ + NADPH + O2 => 3,4-dihydroxy-5-all-trans-decaprenylbenzoate + H2O + NADP+ | mitochondria | 1.14.13.- | coq6 | -
HMR_6905 | 3,4-dihydroxy-5-all-trans-decaprenylbenzoate + SAM => 3-methoxy-4-hydroxy-5-all-trans-decaprenylbenzoate + H+ + SAH | mitochondria | 2.1.1.114 | coq3 | -
HMR_6906 | 3-methoxy-4-hydroxy-5-all-trans-decaprenylbenzoate + H+ => 2-methoxy-6-(all-trans-decaprenyl)phenol + CO2 | mitochondria | 4.1.1.- | - | -
HMR 6907 | 2-methoxy-6-(all-trans-decaprenyl)phenol + H+ + NADPH + O2 => 2-methoxy-6-all trans-decaprenyl-2-methoxy-1,4-benzoquinol + H2O + NADP+ | mitochondria | 1.14.13.- | coq6 | -
2-Methoxy-6-Polyprenyl-1, 4-Benzoquinol Methylase | 2-methoxy-6-all trans-decaprenyl-2-methoxy-1,4-benzoquinol + SAM => 6-methoxy-3-methyl-2-all-trans-decaprenyl-1,4-benzoquinol + H+ + SAH | mitochondria | 2.1.1.201 | coq5 | -
HMR 6909 | 6-methoxy-3-methyl-2-all-trans-decaprenyl-1,4-benzoquinol + H+ + NADPH + O2 => 3-demethylubiquinol-10 + H2O + NADP+ | mitochondria | 1.14.-.- | coq7 | -
3-Demethylubiquinol 3-O-Methyltransferase | 3-demethylubiquinol-10 + SAM => H+ + SAH + ubiquinol | mitochondria | 2.1.1.64 | coq3 | -
HMR_7170 | farnesylcysteine + H2O + O2 => 2-trans,6-trans-farnesal + cysteine + H2O2 | cytosol | 1.8.3.5, 1.8.3.6 | pcyox1 | -
HMR_7165 | [protein] + cysteine => [protein]-L-cysteine + H2O | cytosol | - | - | -
HMR_7166 | [protein]-L-cysteine + farnesyl-PP => PPi + S-farnesyl-protein | cytosol | 2.5.1.58 | (fntb and fnta) or fntb | -
HMR_7167 | H2O + S-farnesyl-protein => [protein C terminal]-S-farnesyl-L-cysteine + protein N terminal | cytosol | 3.4.22.- | zmpste24 | -
HMR_7168 | [protein C terminal]-S-farnesyl-L-cysteine + SAM => [protein C terminal]-S-farnesyl-L-cysteine-methyl ester + SAH | cytosol | 2.1.1.100 | icmt | -
HMR_7169 | [protein C terminal]-S-farnesyl-L-cysteine-methyl ester + H2O => protein C terminal + S-[(2E,6E)-farnesyl]-L-cysteine methyl ester | cytosol | - | - | -

Genes: pdss2, pdss1, coq2, coq6, coq3, coq5, coq7, fntb, fnta, zmpste24, icmt, pcyox1

Subsystem: Terpenoid backbone biosynthesis